Pathway: Protein export - Streptomyces lydicus A02
KEGG pathway sld03060
Organism: Streptomyces lydicus A02 (Prokaryotes > Bacteria > Actinomycetota > Streptomyces)
Projected from a reference pathway through KEGG orthologs, so not all of it need apply to this organism.
Class: Genetic Information Processing > Folding, sorting and degradation

## Genes
- T261_4335: Protein translocase subunit SecY [K03076]
- T261_04867: Protein translocase subunit SecY [K03076]
- T261_4649: Protein translocase subunit SecE [K03073]
- T261_6236: Protein-export membrane protein SecG [K03075]
- T261_6742: Protein translocase subunit SecD [K03072]
- T261_6743: Protein translocase subunit SecF [K03074]
- T261_6741: hypothetical protein [K03210]
- T261_5245: hypothetical protein [K03217]
- T261_4142: Membrane protein insertase YidC [K03217]
- T261_5106: Protein translocase subunit SecA 1 [K03070; EC 7.4.2.8]
- T261_2451: Signal recognition particle protein [K03106; EC 3.6.5.4]
- T261_2459: Signal recognition particle receptor FtsY [K03110]
- T261_6039: hypothetical protein [K01551; EC 7.3.2.7, 7.3.-.-]
- T261_6611: Sec-independent protein translocase protein TatA [K03116]
- T261_3746: Sec-independent protein translocase protein TatA [K03116]
- T261_7707: Sec-independent protein translocase protein TatA [K03116]
- T261_2911: Sec-independent protein translocase protein TatB [K03117]
- T261_6612: Sec-independent protein translocase protein TatC [K03118]
- T261_4316: Signal peptidase I [K03100; EC 3.4.21.89]
- T261_2440: hypothetical protein [K03100; EC 3.4.21.89]
- T261_2441: putative signal peptidase I [K03100; EC 3.4.21.89]
- T261_2442: Signal peptidase I [K03100; EC 3.4.21.89]
- T261_2443: Signal peptidase I [K03100; EC 3.4.21.89]
- T261_6099: Lipoprotein signal peptidase [K03101; EC 3.4.23.36]
